GRMZM5G833253 targets
Zea mays, PlantRegMap

Family: MYB
Method: promoter motif matches that lie in conserved elements or pass the FunTFBS conservation filter

Targets with a functional binding site (FunTFBS) (57):
GRMZM5G821411, GRMZM2G037469, GRMZM2G477287, GRMZM2G128432, GRMZM2G153523, GRMZM2G135132, GRMZM2G077054, GRMZM2G027860, GRMZM2G433365, GRMZM2G127431, GRMZM5G873916, GRMZM2G175761, GRMZM2G180234, GRMZM2G170692, GRMZM2G148087, GRMZM2G540538, GRMZM2G110107, GRMZM2G044044, GRMZM2G384255, GRMZM2G103152, AC210173.4_FG005, AC209926.4_FG002, GRMZM2G116029, GRMZM2G088028, GRMZM2G026889,
GRMZM2G071705, GRMZM2G057483, GRMZM2G044077, GRMZM2G083574, GRMZM2G312239, GRMZM2G054123, GRMZM2G136884, MIR396b, GRMZM2G104542, GRMZM2G396553, GRMZM2G041344, GRMZM2G048194, GRMZM2G105466, GRMZM2G300801, GRMZM2G078143, GRMZM2G171406, GRMZM2G075333, GRMZM2G012874, AC196475.3_FG004, GRMZM2G108851, GRMZM2G168681, GRMZM2G330012, GRMZM2G112524, GRMZM2G073814, GRMZM2G132686,
GRMZM2G026447, GRMZM2G100158, GRMZM5G831795, GRMZM2G113453, GRMZM2G135526, GRMZM2G310453, GRMZM2G051890

Targets with a motif in a conserved element (187):
GRMZM2G031780, GRMZM5G898668, GRMZM2G122302, GRMZM2G311898, GRMZM2G134497, GRMZM5G830457, GRMZM2G097349, GRMZM2G092363, GRMZM2G069047, GRMZM2G084791, GRMZM2G028234, GRMZM2G111354, AC198725.4_FG007, GRMZM2G051338, GRMZM2G048522, GRMZM2G052435, GRMZM2G167966, GRMZM2G103050, GRMZM2G167718, GRMZM2G301860, GRMZM2G027016, GRMZM5G893868, GRMZM2G103250, GRMZM2G039828, AC205466.3_FG003,
GRMZM2G068239, GRMZM2G113655, GRMZM2G113052, GRMZM2G124335, GRMZM2G128902, GRMZM2G123585, GRMZM2G149751, GRMZM2G180172, GRMZM2G054564, GRMZM2G450912, GRMZM2G020552, GRMZM2G170842, GRMZM2G000615, GRMZM2G099056, GRMZM5G845175, GRMZM2G119717, GRMZM2G175425, GRMZM2G111421, GRMZM2G146152, GRMZM2G075250, GRMZM2G003179, AC233864.1_FG002, GRMZM2G157820, AC207533.2_FG002, GRMZM2G050861,
GRMZM2G048962, GRMZM2G103103, GRMZM2G331723, MIR164g, GRMZM2G158662, GRMZM2G104847, GRMZM2G028397, GRMZM2G083102, GRMZM2G156422, GRMZM2G051032, GRMZM2G029135, GRMZM2G101390, GRMZM2G119970, GRMZM2G034083, GRMZM5G878530, GRMZM2G007715, GRMZM2G135038, GRMZM2G061135, GRMZM2G573867, GRMZM5G809417, GRMZM2G045883, GRMZM2G135283, GRMZM2G172081, GRMZM5G862799, GRMZM2G434203,
GRMZM2G158069, GRMZM2G172652, GRMZM5G827365, GRMZM2G161731, GRMZM2G029048, GRMZM2G589470, GRMZM2G029690, GRMZM2G300080, GRMZM2G175805, GRMZM2G479373, GRMZM2G139874, GRMZM2G383778, GRMZM2G017852, GRMZM2G019783, GRMZM2G117742, GRMZM2G046098, GRMZM2G061672, GRMZM2G089365, GRMZM5G898880, GRMZM2G035584, GRMZM2G037413, GRMZM2G015889, GRMZM2G058588, GRMZM2G074604, GRMZM2G109326,
GRMZM2G145346, GRMZM2G026656, GRMZM5G807276, GRMZM5G870116, GRMZM2G311165, GRMZM5G899123, GRMZM2G141031, GRMZM2G097636, GRMZM5G841619, GRMZM2G124701, GRMZM2G112617, GRMZM2G174048, GRMZM2G021834, GRMZM2G152908, GRMZM2G103070, GRMZM2G080054, GRMZM2G009030, GRMZM2G372054, GRMZM5G819999, GRMZM2G103873, GRMZM2G022255, GRMZM2G102314, GRMZM2G385236, GRMZM2G007038, GRMZM5G856598,
GRMZM2G085078, AC186166.3_FG008, GRMZM2G149979, GRMZM2G178120, GRMZM5G816314, GRMZM2G335046, GRMZM2G087719, GRMZM2G117198, GRMZM2G038783, GRMZM2G055917, GRMZM2G055795, GRMZM2G015409, GRMZM5G809156, GRMZM5G884432, GRMZM2G102903, GRMZM2G158520, GRMZM2G079682, GRMZM2G010075, GRMZM2G173195, GRMZM2G173962, GRMZM2G117030, GRMZM2G051288, GRMZM2G114107, AC217947.4_FG002, GRMZM2G104012,
GRMZM2G054678, GRMZM2G318180, GRMZM2G462803, MIR397a, GRMZM5G804358, GRMZM2G034690, GRMZM2G110143, GRMZM2G043095, GRMZM2G045084, GRMZM5G825648, GRMZM2G054332, GRMZM5G894564, GRMZM5G833054, GRMZM2G095327, GRMZM2G342815, GRMZM2G036297, GRMZM2G347583, GRMZM2G441347, GRMZM2G084576, GRMZM2G171822, GRMZM2G095404, GRMZM2G075513, GRMZM2G050072, GRMZM2G000520, GRMZM2G160541,
GRMZM2G164912, GRMZM2G022907, GRMZM2G157873, GRMZM2G322618, GRMZM2G013530, GRMZM2G377647, GRMZM2G326064, GRMZM2G367216, GRMZM2G061143, GRMZM2G029292, GRMZM2G376957, GRMZM2G347056
